A KEGG organism pathway
Organism: Amphimedon queenslandica (sponge) (Eukaryotes > Animals > other Metazoa > Poriferans)
Derived from the reference map by orthology, which does not show that the pathway is active here.

Reactions:
- Globotriaosylceramide => Lactosylceramide. H2O + Globotriaosylceramide <=> D-Galactose + Lactosylceramide (R05961, EC 3.2.1.22). Catalysed by alpha-galactosidase: 100639143, 100639269, 100639555, 100641521.
- Globoside => Globotriaosylceramide. H2O + Globoside <=> N-Acetyl-D-galactosamine + Globotriaosylceramide (R05963, EC 3.2.1.52). Catalysed by hexosaminidase: 100631681, 100640844, 100641092.
- Forssman antigen => Globoside. H2O + Forssman antigen <=> N-Acetyl-D-galactosamine + Globoside (R05966, EC 3.2.1.49). Catalysed by alpha-N-acetylgalactosaminidase: 100636085.

Name of this pathway: Glycosphingolipid biosynthesis - globo and isoglobo series - Amphimedon queenslandica (sponge)
KEGG pathway aqu00603
Class: Metabolism > Glycan biosynthesis and metabolism
